Organism: Anopheles dirus. Proteins placed by automatic annotation (unreviewed entries).

Member: L-serine-phosphatidylethanolamine phosphatidyltransferase (EC 2.7.8.29). Genes: ADIR000038 (A0A182MXD5)
  a 1,2-diacyl-sn-glycero-3-phosphoethanolamine + L-serine = a 1,2-diacyl-sn-glycero-3-phospho-L-serine + ethanolamine [RHEA:27606]

Pathway: phosphatidylserine biosynthesis (phospholipid metabolism) in Anopheles dirus.
